Protein pupylation in Terrabacter aerolatus

Class: Protein modification. Proteins placed by automatic annotation (unreviewed entries).

Other members. Genes: pafA (TAE01_23840, A0A512D278)
